Organism: Streptosporangium canum. Proteins placed by automatic annotation (unreviewed entries).

Sub-pathway: 2-hydroxy-3-oxobutyl phosphate from D-ribulose 5-phosphate
Step 1 of 1: 3,4-dihydroxy-2-butanone-4-phosphate synthase (EC 4.1.99.12); GTP cyclohydrolase II (EC 3.5.4.25). Genes: ribBA (SAMN05216275_107291, A0A1I3Q3L7)
  D-ribulose 5-phosphate = (2S)-2-hydroxy-3-oxobutyl phosphate + formate + H(+) [RHEA:18457]
  GTP + 4 H2O = 2,5-diamino-6-hydroxy-4-(5-phosphoribosylamino)-pyrimidine + formate + 2 phosphate + 3 H(+) [RHEA:23704]

Sub-pathway: 5-amino-6-(D-ribitylamino)uracil from GTP
Step 2 of 4: diaminohydroxyphosphoribosylaminopyrimidine deaminase (EC 3.5.4.26); 5-amino-6-(5-phosphoribosylamino)uracil reductase (EC 1.1.1.193). Genes: SAMN05216275_107288 (A0A1I3Q3S6)
  2,5-diamino-6-hydroxy-4-(5-phosphoribosylamino)-pyrimidine + H2O + H(+) = 5-amino-6-(5-phospho-D-ribosylamino)uracil + NH4(+) [RHEA:21868]
  5-amino-6-(5-phospho-D-ribitylamino)uracil + NADP(+) = 5-amino-6-(5-phospho-D-ribosylamino)uracil + NADPH + H(+) [RHEA:17845]

Sub-pathway: riboflavin from 2-hydroxy-3-oxobutyl phosphate and 5-amino-6-(D-ribitylamino)uracil
Step 1 of 2: 6,7-dimethyl-8-ribityllumazine synthase (EC 2.5.1.78). Genes: ribH (SAMN05216275_107292, A0A1I3Q3E4)
  (2S)-2-hydroxy-3-oxobutyl phosphate + 5-amino-6-(D-ribitylamino)uracil = 6,7-dimethyl-8-(1-D-ribityl)lumazine + phosphate + 2 H2O + H(+) [RHEA:26152]

Pathway: riboflavin biosynthesis (cofactor biosynthesis) in Streptosporangium canum.
